Fatty acid biosynthesis in Flavobacterium limnosediminis JC2902

Class: Lipid metabolism. Proteins placed by automatic annotation (unreviewed entries).

Member: enoyl-[acyl-carrier-protein] reductase (NADH) (EC 1.3.1.9); trans-2-enoyl-CoA reductase (NAD(+)) (EC 1.3.1.44). Genes: fabV (FLJC2902T_24360, V6SJM1)
  a 2,3-saturated acyl-[ACP] + NAD(+) = a (2E)-enoyl-[ACP] + NADH + H(+) [RHEA:10240]
  a 2,3-saturated acyl-CoA + NAD(+) = a (2E)-enoyl-CoA + NADH + H(+) [RHEA:18177]
Member: beta-ketoacyl-[acyl-carrier-protein] synthase III (EC 2.3.1.180). Genes: fabH (FLJC2902T_29130, V6SIL7), fabH (FLJC2902T_02940, V6SSY8)
  malonyl-[ACP] + acetyl-CoA + H(+) = 3-oxobutanoyl-[ACP] + CO2 + CoA [RHEA:12080]
Member: 3-oxoacyl-[acyl-carrier-protein] reductase (EC 1.1.1.100). Genes: FLJC2902T_21660 (V6SLT8)
  a (3R)-hydroxyacyl-[ACP] + NADP(+) = a 3-oxoacyl-[ACP] + NADPH + H(+) [RHEA:17397]
Member: beta-ketoacyl-[acyl-carrier-protein] synthase I (EC 2.3.1.41); beta-ketoacyl-[acyl-carrier-protein] synthase II (EC 2.3.1.179). Genes: FLJC2902T_03370 (V6STS7)
  a fatty acyl-[ACP] + malonyl-[ACP] + H(+) = a 3-oxoacyl-[ACP] + holo-[ACP] + CO2 [RHEA:22836]
  (9Z)-hexadecenoyl-[ACP] + malonyl-[ACP] + H(+) = 3-oxo-(11Z)-octadecenoyl-[ACP] + holo-[ACP] + CO2 [RHEA:55040]
Other members. Genes: acpP (FLJC2902T_03360, V6ST24), FLJC2902T_02930 (V6SUG4)
